Shoot gravitropism: development, growth, and architecture of shoot in response to gravity

Organism: Pinus taeda
Source: Plant Reactome R-PTA-9924422; GO: gravitropism (GO:0009630)

Inferred computationally, by protein orthology, from the curated rice pathway; names of forms and residue numbers follow that pathway's proteins.

Parent pathway: Gravitropism under normal or artificial gravity environments
Sub-pathways:
- Strigolactone signaling
- Strigolactone-mediated axillary bud dormancy and suppression of tillering
- Shoot (tiller) formation and regulation of tiller angle

Members (sub-pathways included) (52): PITA_000003033-RA, PITA_000004728-RA, PITA_000004730-RA, PITA_000005498-RA, PITA_000005499-RA, PITA_000008428-RA, PITA_000009195-RA, PITA_000011908-RA, PITA_000011909-RA, PITA_000014634-RA, PITA_000015546-RA, PITA_000015659-RA, PITA_000019878-RA, PITA_000023298-RA, PITA_000024591-RA, PITA_000024886-RA, PITA_000025276-RA, PITA_000031671-RA, PITA_000034296-RA, PITA_000034923-RA, PITA_000041894-RA, PITA_000046162-RA, PITA_000046860-RA, PITA_000046951-RA, PITA_000050521-RA, PITA_000050743-RA, PITA_000054027-RA, PITA_000054029-RA, PITA_000056085-RA, PITA_000058771-RA, PITA_000059228-RA, PITA_000060294-RA, PITA_000060930-RA, PITA_000064753-RA, PITA_000065570-RA, PITA_000065903-RA, PITA_000072013-RA, PITA_000075771-RA, PITA_000077267-RA, PITA_000078261-RA, PITA_000078678-RA, PITA_000080002-RA, PITA_000080425-RA, PITA_000080447-RA, PITA_000080597-RA, PITA_000084838-RA, PITA_000087154-RA, PITA_000087537-RA, PITA_000088430-RA, PITA_000088629-RA, PITA_000092792-RA, PITA_000095543-RA